Target: Gpn2
Organism: Rattus norvegicus (translated from human by orthology)
Identifier: D4A7C0
Protein name: GPN-loop GTPase 2

Regulation collected from pathway and interaction resources:
1. Binding partners, no direction known: Gpn1 [HINT, HuRI, IntAct; PMID 32985767, 33961781, 32296183]; Rpap1 [BioGRID, HINT; PMID 29661922, 33961781]